EMBL GEMs Virgibacillus alimentarius J18T: Nucleotides and nucleic acids
Organism: Virgibacillus alimentarius J18T
6 reactions and 2 genes.
The model file names no subsystems; reactions are grouped by the subsystem or pathway that their identifiers have in BiGG, VMH, KEGG or MetaCyc, so a group may be only a fragment of its pathway.

1. NAD kinase  GTP (NADK1), EC 2.7.1.23
   GTP + NAD+ → GDP + H+ + NADP+  (cytosol)
   Genes: WP_029267940.1

2. NAD kinase  dATP (NADK2), EC 2.7.1.23
   DATP + NAD+ → DADP + H+ + NADP+  (cytosol)
   Genes: WP_029267940.1

3. NAD kinase  dGTP (NADK3), EC 2.7.1.23
   DGTP + NAD+ → DGDP + H+ + NADP+  (cytosol)
   Genes: WP_029267940.1

4. NAD kinase  dCTP (NADK4), EC 2.7.1.23
   DCTP + NAD+ → DCDP + H+ + NADP+  (cytosol)
   Genes: WP_029267940.1

5. NAD kinase  dTTP (NADK5), EC 2.7.1.23
   DTTP + NAD+ → DTDP + H+ + NADP+  (cytosol)
   Genes: WP_029267940.1

6. Phosphoribosylaminoimidazole synthetase (PRAIS_1), EC 6.3.3.1
   ATP + 2-(Formamido)-N1-(5-phospho-D-ribosyl)acetamidine → ADP + 5-amino-1-(5-phospho-D-ribosyl)imidazole + H+ + Phosphate  (cytosol)
   Genes: WP_029266007.1